L-proline biosynthesis in Liquorilactobacillus oeni DSM 19972

Class: Amino-acid biosynthesis. Proteins placed by automatic annotation (unreviewed entries).

Sub-pathway: L-glutamate 5-semialdehyde from L-glutamate
Step 1 of 2: glutamate 5-kinase (EC 2.7.2.11). Genes: proB (FD46_GL000429, A0A0R1MK55)
  L-glutamate + ATP = L-glutamyl 5-phosphate + ADP [RHEA:14877]
Step 2 of 2: glutamate-5-semialdehyde dehydrogenase (EC 1.2.1.41). Genes: proA (FD46_GL000428, A0A0R1MCQ5)
  L-glutamate 5-semialdehyde + phosphate + NADP(+) = L-glutamyl 5-phosphate + NADPH + H(+) [RHEA:19541]

Sub-pathway: L-proline from L-glutamate 5-semialdehyde
Step 1 of 1: pyrroline-5-carboxylate reductase (EC 1.5.1.2). Genes: proC (FD46_GL002043, A0A0R1MLK3)
  L-proline + NADP(+) = (S)-1-pyrroline-5-carboxylate + NADPH + 2 H(+) [RHEA:14109]
  L-proline + NAD(+) = (S)-1-pyrroline-5-carboxylate + NADH + 2 H(+) [RHEA:14105]
